D-alanine biosynthesis in Bacteroides pyogenes

Class: Amino-acid biosynthesis. Proteins placed by automatic annotation (unreviewed entries).

Sub-pathway: D-alanine from L-alanine
Step 1 of 1: alanine racemase (EC 5.1.1.1). Genes: FNJ60_13625 (A0A5D3E8F5)
  L-alanine = D-alanine [RHEA:20249]
